# Predicted complex LRRC52-NICOL1-OR10A4
Organism: Homo sapiens
Complex Portal accession: CPX-11797

Components:
1. NICOL1 (NELL2-interacting cell ontogeny regulator 1, UniProt Q5BLP8)
2. LRRC52 (Leucine-rich repeat-containing protein 52, UniProt Q8N7C0)
3. OR10A4 (Olfactory receptor 10A4, UniProt Q9H209)

hu.MAP: huMAP3_14217.1
Evidence: machine learning method evidence used in automatic assertion (ECO:0008004)